Regulon: Glyma.10G126900 targets
Species: Glycine max
Database: PlantRegMap
Method: promoter motif matches that lie in conserved elements or pass the FunTFBS conservation filter

Targets with a functional binding site (FunTFBS) (332):
Glyma.02G081200, Glyma.01G018400, Glyma.09G145800, Glyma.02G107300, Glyma.03G089800, Glyma.14G198100, Glyma.05G142900, Glyma.17G107000, Glyma.10G277300, Glyma.09G086600, Glyma.02G065100, Glyma.18G043200, Glyma.18G226400, Glyma.19G072000, Glyma.04G207100, Glyma.16G111300, Glyma.18G094400, Glyma.13G295400, Glyma.18G239800, Glyma.01G047900, Glyma.14G028500, Glyma.19G205500, Glyma.18G253800, Glyma.18G150300, Glyma.18G197500,
Glyma.08G239800, Glyma.10G017000, Glyma.13G122700, Glyma.20G168300, Glyma.10G224300, Glyma.06G106500, Glyma.13G297100, Glyma.04G003500, Glyma.11G145600, Glyma.07G235400, Glyma.06G254200, Glyma.06G018900, Glyma.01G244700, Glyma.07G264000, Glyma.03G006700, Glyma.04G196900, Glyma.06G003400, Glyma.11G121100, Glyma.06G135300, Glyma.09G061800, Glyma.14G015900, Glyma.13G064600, Glyma.05G134900, Glyma.06G149500, Glyma.01G131700,
Glyma.02G205700, Glyma.13G216000, Glyma.07G073800, Glyma.17G131800, Glyma.03G054300, Glyma.12G170100, Glyma.10G156400, Glyma.03G175300, Glyma.13G331700, Glyma.15G103300, Glyma.03G055800, Glyma.18G062000, Glyma.06G178800, Glyma.20G144400, Glyma.05G051700, Glyma.10G173600, Glyma.10G180000, Glyma.08G206500, Glyma.08G226000, Glyma.13G367600, Glyma.17G120800, Glyma.09G092500, Glyma.07G265000, Glyma.11G133700, Glyma.08G156400,
Glyma.17G201800, Glyma.08G324800, Glyma.05G131700, Glyma.02G008600, Glyma.02G231400, Glyma.17G199700, Glyma.04G033400, Glyma.02G297800, Glyma.03G062400, Glyma.02G029900, Glyma.14G160800, Glyma.08G318400, Glyma.13G113400, Glyma.07G230200, Glyma.14G121800, Glyma.03G067600, Glyma.05G077800, Glyma.16G201500, Glyma.10G165600, Glyma.02G222500, Glyma.10G111200, Glyma.03G052100, Glyma.01G158300, Glyma.07G077400, Glyma.10G064000,
Glyma.10G120000, Glyma.06G012300, Glyma.18G078100, Glyma.07G263100, Glyma.06G288000, Glyma.07G272900, Glyma.19G016000, Glyma.13G010400, Glyma.04G190800, Glyma.14G084200, Glyma.08G139100, Glyma.10G018200, Glyma.12G217800, Glyma.20G124400, Glyma.17G187900, Glyma.16G095000, Glyma.08G238300, Glyma.16G035100, Glyma.10G018300, Glyma.10G068500, Glyma.05G049800, Glyma.07G070700, Glyma.09G006300, Glyma.08G045600, Glyma.01G098000,
Glyma.05G097900, Glyma.02G304600, Glyma.15G032700, Glyma.17G168400, Glyma.10G011800, Glyma.18G057100, Glyma.04G150800, Glyma.04G166000, Glyma.13G124300, Glyma.17G037700, Glyma.10G181300, Glyma.08G066500, Glyma.02G116600, Glyma.14G106500, Glyma.07G180700, Glyma.15G155000, Glyma.11G230900, Glyma.03G046000, Glyma.19G071500, Glyma.08G105700, Glyma.07G172100, Glyma.06G086100, Glyma.01G145100, Glyma.12G072900, Glyma.01G088800,
Glyma.17G174400, Glyma.18G013700, Glyma.18G232900, Glyma.08G360700, Glyma.19G018800, Glyma.01G074800, Glyma.08G079800, Glyma.03G135300, Glyma.08G175300, Glyma.12G130900, Glyma.07G058400, Glyma.07G213600, Glyma.19G185900, Glyma.09G014200, Glyma.09G038400, Glyma.13G092700, Glyma.02G279900, Glyma.13G264600, Glyma.07G054500, Glyma.18G265200, Glyma.01G216200, Glyma.02G188800, Glyma.16G066100, Glyma.20G188200, Glyma.12G002800,
Glyma.07G173500, Glyma.14G034400, Glyma.18G076200, Glyma.09G179600, Glyma.03G168200, Glyma.17G241000, Glyma.08G089000, Glyma.05G211300, Glyma.20G145000, Glyma.07G077800, Glyma.12G075200, Glyma.14G089300, Glyma.11G086400, Glyma.12G058800, Glyma.13G318500, Glyma.06G158400, Glyma.17G133800, Glyma.18G167000, Glyma.11G133400, Glyma.12G127800, Glyma.13G325800, Glyma.13G170700, Glyma.12G057900, Glyma.11G085700, Glyma.02G054600,
Glyma.17G144500, Glyma.11G209200, Glyma.14G143600, Glyma.11G083900, Glyma.15G229300, Glyma.04G148000, Glyma.02G275100, Glyma.11G169500, Glyma.02G294500, Glyma.06G046200, Glyma.13G148600, Glyma.04G136100, Glyma.19G007900, Glyma.08G009600, Glyma.05G073200, Glyma.18G040200, Glyma.12G219400, Glyma.09G272400, Glyma.19G238400, Glyma.04G033500, Glyma.09G128900, Glyma.04G085500, Glyma.17G095200, Glyma.09G115500, Glyma.15G194800,
Glyma.20G020900, Glyma.12G182200, Glyma.06G133400, Glyma.11G158400, Glyma.07G029300, Glyma.11G011000, Glyma.12G158100, Glyma.10G218600, Glyma.07G177200, Glyma.09G282600, Glyma.19G100900, Glyma.06G173800, Glyma.02G215300, Glyma.18G214100, Glyma.06G122900, Glyma.03G186900, Glyma.13G209500, Glyma.12G158200, Glyma.04G231300, Glyma.14G171900, Glyma.17G086200, Glyma.16G030400, Glyma.03G000300, Glyma.19G161800, Glyma.11G179800,
Glyma.14G062000, Glyma.09G165200, Glyma.13G217600, Glyma.06G032700, Glyma.02G162900, Glyma.18G202100, Glyma.18G297200, Glyma.06G016100, Glyma.09G131400, Glyma.02G273600, Glyma.17G255800, Glyma.02G157600, Glyma.06G235200, Glyma.14G016900, Glyma.13G262400, Glyma.04G080100, Glyma.04G170000, Glyma.17G149200, Glyma.U006200, Glyma.14G009200, Glyma.09G096700, Glyma.11G239100, Glyma.06G275400, Glyma.05G149100, Glyma.06G065200,
Glyma.20G203600, Glyma.04G150600, Glyma.15G188400, Glyma.08G346100, Glyma.11G001100, Glyma.14G004800, Glyma.10G094200, Glyma.05G095300, Glyma.06G204700, Glyma.19G240300, Glyma.19G026900, Glyma.01G178100, Glyma.04G065500, Glyma.14G177000, Glyma.01G244600, Glyma.16G082200, Glyma.11G112700, Glyma.14G142300, Glyma.16G042700, Glyma.13G159100, Glyma.07G135700, Glyma.04G210700, Glyma.08G067500, Glyma.19G131000, Glyma.20G217300,
Glyma.07G150600, Glyma.16G067100, Glyma.18G176400, Glyma.20G078500, Glyma.15G206300, Glyma.20G190200, Glyma.17G164800, Glyma.07G004800, Glyma.18G124100, Glyma.02G156500, Glyma.06G143600, Glyma.19G109400, Glyma.09G259400, Glyma.04G114900, Glyma.08G013200, Glyma.08G293400, Glyma.11G065200, Glyma.03G052800, Glyma.16G117900, Glyma.02G079800, Glyma.09G217400, Glyma.02G151400, Glyma.15G114300, Glyma.05G183100, Glyma.13G147100,
Glyma.10G241600, Glyma.08G170800, Glyma.06G198200, Glyma.06G142000, Glyma.09G084400, Glyma.02G233600, Glyma.02G076200

Targets with a motif in a conserved element (1344):
Glyma.11G031700, Glyma.16G187000, Glyma.05G159500, Glyma.03G146900, Glyma.08G311100, Glyma.05G033100, Glyma.12G220100, Glyma.02G053900, Glyma.19G248300, Glyma.18G124800, Glyma.09G030300, Glyma.03G019700, Glyma.06G257800, Glyma.07G081600, Glyma.14G061600, Glyma.18G070400, Glyma.11G139500, Glyma.02G106400, Glyma.02G134600, Glyma.07G243700, Glyma.11G069700, Glyma.02G283800, Glyma.14G013400, Glyma.07G062800, Glyma.07G070000,
Glyma.06G029600, Glyma.03G264000, Glyma.06G074800, Glyma.03G037700, Glyma.10G213800, Glyma.10G136800, Glyma.10G063200, Glyma.13G126500, Glyma.10G099200, Glyma.04G024800, Glyma.06G070000, Glyma.03G043300, Glyma.12G219200, Glyma.03G041300, Glyma.05G108900, Glyma.14G223800, Glyma.15G205100, Glyma.07G127400, Glyma.18G043800, Glyma.01G242700, Glyma.15G097700, Glyma.07G167200, Glyma.16G090500, Glyma.04G137400, Glyma.09G177800,
Glyma.12G151300, Glyma.15G190500, Glyma.13G184600, Glyma.17G035500, Glyma.19G033300, Glyma.13G182300, Glyma.02G058500, Glyma.02G195900, Glyma.16G207100, Glyma.09G212100, Glyma.02G035100, Glyma.05G007500, Glyma.20G035100, Glyma.10G032700, Glyma.05G163400, Glyma.06G269700, Glyma.18G186900, Glyma.09G036500, Glyma.08G309500, Glyma.15G256500, Glyma.18G207300, Glyma.02G156900, Glyma.11G017400, Glyma.04G132000, Glyma.16G144700,
Glyma.01G145800, Glyma.07G169200, Glyma.04G195400, Glyma.15G059400, Glyma.18G185600, Glyma.18G104500, Glyma.06G234400, Glyma.13G227900, Glyma.04G170900, Glyma.08G187400, Glyma.08G188600, Glyma.07G055900, Glyma.11G043300, Glyma.08G035100, Glyma.02G094800, Glyma.18G147300, Glyma.07G210700, Glyma.18G050400, Glyma.15G252600, Glyma.06G113600, Glyma.16G014600, Glyma.12G091800, Glyma.18G091900, Glyma.07G156500, Glyma.17G198200,
Glyma.02G195800, Glyma.08G335400, Glyma.03G057400, Glyma.05G085900, Glyma.10G205800, Glyma.03G030200, Glyma.05G117200, Glyma.13G215400, Glyma.11G232000, Glyma.13G195900, Glyma.15G268000, Glyma.06G039100, Glyma.01G083200, Glyma.12G159800, Glyma.15G139400, Glyma.07G128400, Glyma.08G072400, Glyma.03G198200, Glyma.03G213400, Glyma.10G204500, Glyma.20G077700, Glyma.07G167700, Glyma.05G163600, Glyma.08G151500, Glyma.07G097500,
Glyma.13G094400, Glyma.15G234100, Glyma.17G008400, Glyma.07G035300, Glyma.15G095800, Glyma.18G171200, Glyma.15G221300, Glyma.11G184600, Glyma.05G179400, Glyma.02G004000, Glyma.04G103000, Glyma.02G160300, Glyma.11G030200, Glyma.13G357300, Glyma.01G175700, Glyma.14G222100, Glyma.03G262700, Glyma.08G053700, Glyma.10G261400, Glyma.12G219300, Glyma.06G110800, Glyma.02G212800, Glyma.10G269900, Glyma.01G090100, Glyma.10G281000,
Glyma.18G038500, Glyma.16G054800, Glyma.05G117300, Glyma.11G123900, Glyma.12G038000, Glyma.02G086200, Glyma.07G169000, Glyma.07G156200, Glyma.10G097100, Glyma.19G115400, Glyma.16G004100, Glyma.11G072500, Glyma.10G038500, Glyma.20G019500, Glyma.20G128400, Glyma.20G189400, Glyma.03G074800, Glyma.11G026500, Glyma.01G243600, Glyma.08G034900, Glyma.03G063000, Glyma.03G060700, Glyma.15G180400, Glyma.02G140600, Glyma.13G147800,
Glyma.12G067300, Glyma.07G207300, Glyma.19G050600, Glyma.08G034000, Glyma.09G200500, Glyma.13G104100, Glyma.03G062100, Glyma.02G074300, Glyma.01G115900, Glyma.18G029100, Glyma.02G073600, Glyma.15G205800, Glyma.12G199300, Glyma.10G237700, Glyma.07G043200, Glyma.15G217200, Glyma.14G017400, Glyma.01G007900, Glyma.09G101400, Glyma.02G051800, Glyma.01G035500, Glyma.02G242400, Glyma.13G365500, Glyma.06G177800, Glyma.03G078800,
Glyma.10G060400, Glyma.01G120900, Glyma.03G003800, Glyma.18G248700, Glyma.13G212200, Glyma.10G051000, Glyma.08G115400, Glyma.13G117300, Glyma.17G155500, Glyma.03G061700, Glyma.16G216700, Glyma.14G177400, Glyma.06G042400, Glyma.11G163700, Glyma.04G066400, Glyma.10G287800, Glyma.03G122700, Glyma.05G147400, Glyma.18G133200, Glyma.07G041300, Glyma.14G103000, Glyma.07G089000, Glyma.19G068500, Glyma.U010400, Glyma.02G142100,
Glyma.18G211600, Glyma.13G360800, Glyma.01G208800, Glyma.11G121400, Glyma.15G227200, Glyma.U021900, Glyma.13G257400, Glyma.17G143900, Glyma.12G090700, Glyma.19G091600, Glyma.12G073100, Glyma.03G256800, Glyma.09G274300, Glyma.06G291600, Glyma.12G001500, Glyma.09G080500, Glyma.18G258900, Glyma.06G150600, Glyma.03G140000, Glyma.02G199400, Glyma.13G188000, Glyma.11G249900, Glyma.19G226100, Glyma.14G135600, Glyma.13G288300,
Glyma.12G091700, Glyma.05G098600, Glyma.09G110800, Glyma.03G175100, Glyma.13G309300, Glyma.07G158600, Glyma.12G215100, Glyma.02G069600, Glyma.05G202000, Glyma.10G128200, Glyma.16G020900, Glyma.04G067500, Glyma.18G181000, Glyma.18G103200, Glyma.05G178600, Glyma.17G203300, Glyma.15G186600, Glyma.12G072800, Glyma.13G361900, Glyma.12G161400, Glyma.19G096000, Glyma.01G228400, Glyma.11G134800, Glyma.08G183200, Glyma.11G128300,
Glyma.10G085400, Glyma.02G179000, Glyma.19G158800, Glyma.07G141600, Glyma.20G049000, Glyma.U015600, Glyma.05G081000, Glyma.16G026200, Glyma.01G146500, Glyma.04G142900, Glyma.09G283500, Glyma.05G084600, Glyma.10G014200, Glyma.03G157500, Glyma.U044900, Glyma.09G157200, Glyma.19G060800, Glyma.02G296300, Glyma.08G158400, Glyma.05G010900, Glyma.19G095400, Glyma.02G254400, Glyma.10G297100, Glyma.03G201900, Glyma.12G174600,
Glyma.19G057600, Glyma.19G054300, Glyma.09G194100, Glyma.20G151500, Glyma.08G001600, Glyma.03G209000, Glyma.07G145500, Glyma.20G065400, Glyma.17G143700, Glyma.20G062500, Glyma.01G225600, Glyma.12G098700, Glyma.02G244600, Glyma.02G216100, Glyma.13G199500, Glyma.01G035000, Glyma.17G170000, Glyma.11G209700, Glyma.19G017500, Glyma.02G205800, Glyma.09G176300, Glyma.06G190500, Glyma.19G071300, Glyma.01G037300, Glyma.08G018200,
Glyma.15G096900, Glyma.14G009500, Glyma.01G205600, Glyma.11G070700, Glyma.09G110400, Glyma.09G282900, Glyma.12G171900, Glyma.02G301700, Glyma.08G283700, Glyma.20G229500, Glyma.17G067600, Glyma.10G092900, Glyma.06G119600, Glyma.20G188000, Glyma.02G011600, Glyma.10G277700, Glyma.13G338500, Glyma.15G098400, Glyma.04G195500, Glyma.19G004200, Glyma.19G069200, Glyma.13G048600, Glyma.05G228000, Glyma.05G176900, Glyma.16G057800,
Glyma.17G083300, Glyma.14G142000, Glyma.15G082000, Glyma.01G220100, Glyma.08G160400, Glyma.11G109900, Glyma.19G080700, Glyma.09G145400, Glyma.03G081400, Glyma.03G220600, Glyma.02G060100, Glyma.09G114200, Glyma.01G073400, Glyma.17G065800, Glyma.12G023000, Glyma.16G054400, Glyma.19G127400, Glyma.07G014400, Glyma.06G315000, Glyma.05G098000, Glyma.17G074100, Glyma.07G238500, Glyma.08G051000, Glyma.15G156400, Glyma.02G003600,
Glyma.19G257200, Glyma.11G111800, Glyma.18G118200, Glyma.12G077900, Glyma.19G038100, Glyma.09G183700, Glyma.18G088200, Glyma.02G100100, Glyma.05G212300, Glyma.15G244700, Glyma.17G209300, Glyma.18G166200, Glyma.14G007500, Glyma.14G223900, Glyma.02G279400, Glyma.10G119900, Glyma.11G009700, Glyma.06G151000, Glyma.13G236600, Glyma.13G119400, Glyma.16G210000, Glyma.14G152200, Glyma.17G179000, Glyma.13G046200, Glyma.20G183600,
Glyma.15G033800, Glyma.11G133000, Glyma.10G065300, Glyma.08G059400, Glyma.11G050200, Glyma.11G016200, Glyma.11G069800, Glyma.11G047900, Glyma.03G011000, Glyma.11G024600, Glyma.01G106000, Glyma.19G089700, Glyma.12G038300, Glyma.11G177400, Glyma.18G071800, Glyma.07G042200, Glyma.18G066100, Glyma.10G080600, Glyma.13G209100, Glyma.02G302000, Glyma.18G054100, Glyma.13G124900, Glyma.01G010900, Glyma.03G129600, Glyma.15G226200,
Glyma.01G192900, Glyma.13G007500, Glyma.20G200500, Glyma.15G029800, Glyma.14G166200, Glyma.14G197400, Glyma.20G155800, Glyma.16G082500, Glyma.18G010000, Glyma.11G118700, Glyma.07G089200, Glyma.03G135700, Glyma.03G096800, Glyma.11G019500, Glyma.07G067600, Glyma.13G113800, Glyma.05G210500, Glyma.14G214500, Glyma.17G078400, Glyma.07G211600, Glyma.15G258500, Glyma.16G139600, Glyma.07G144900, Glyma.03G195500, Glyma.20G043300,
Glyma.17G098900, Glyma.10G116800, Glyma.11G086900, Glyma.15G103800, Glyma.15G011100, Glyma.13G364500, Glyma.11G065800, Glyma.01G032700, Glyma.03G009200, Glyma.13G304100, Glyma.03G194000, Glyma.13G369200, Glyma.15G059300, Glyma.10G082000, Glyma.15G016300, Glyma.03G262500, Glyma.13G213800, Glyma.12G120500, Glyma.09G199400, Glyma.19G247400, Glyma.01G023400, Glyma.06G150900, Glyma.18G014300, Glyma.01G091500, Glyma.07G061900,
Glyma.13G147300, Glyma.20G162000, Glyma.11G212900, Glyma.08G268900, Glyma.13G232900, Glyma.18G219400, Glyma.12G225400, Glyma.15G251800, Glyma.16G010300, Glyma.17G261500, Glyma.03G141300, Glyma.16G013300, Glyma.08G044500, Glyma.03G227900, Glyma.07G084500, Glyma.18G062500, Glyma.14G066400, Glyma.02G166600, Glyma.11G174600, Glyma.01G145600, Glyma.12G211100, Glyma.19G046600, Glyma.14G034900, Glyma.18G111300, Glyma.07G057200,
Glyma.20G023200, Glyma.19G122500, Glyma.16G011500, Glyma.08G189400, Glyma.17G235500, Glyma.15G113600, Glyma.01G088000, Glyma.16G213500, Glyma.19G170800, Glyma.13G115900, Glyma.05G230800, Glyma.11G174000, Glyma.04G029300, Glyma.08G236700, Glyma.19G050700, Glyma.10G206600, Glyma.18G007200, Glyma.16G094500, Glyma.08G016900, Glyma.02G084900, Glyma.19G097000, Glyma.13G328600, Glyma.04G025500, Glyma.20G054300, Glyma.14G138900,
Glyma.14G084400, Glyma.06G016200, Glyma.01G115000, Glyma.07G106000, Glyma.02G287600, Glyma.15G148900, Glyma.17G223100, Glyma.17G026200, Glyma.15G095200, Glyma.08G168800, Glyma.12G143500, Glyma.02G152000, Glyma.13G308400, Glyma.08G366800, Glyma.11G256900, Glyma.09G168800, Glyma.02G174600, Glyma.10G111800, Glyma.08G170400, Glyma.12G069200, Glyma.09G156400, Glyma.02G170100, Glyma.09G044200, Glyma.03G207800, Glyma.17G086300,
Glyma.01G120500, Glyma.18G008500, Glyma.13G036900, Glyma.20G008800, Glyma.10G281800, Glyma.09G109500, Glyma.06G248100, Glyma.13G039700, Glyma.01G201400, Glyma.15G001200, Glyma.07G104800, Glyma.18G148600, Glyma.12G135700, Glyma.16G023300, Glyma.13G129700, Glyma.03G055400, Glyma.15G076900, Glyma.02G054200, Glyma.20G194300, Glyma.20G124000, Glyma.11G104100, Glyma.07G072100, Glyma.08G274400, Glyma.15G164000, Glyma.12G050900,
Glyma.09G084000, Glyma.16G000100, Glyma.02G031000, Glyma.05G094200, Glyma.04G053900, Glyma.18G206600, Glyma.10G110200, Glyma.14G147000, Glyma.15G252700, Glyma.20G101500, Glyma.06G025500, Glyma.13G055200, Glyma.17G092100, Glyma.03G106200, Glyma.03G262400, Glyma.16G112400, Glyma.15G113400, Glyma.13G214500, Glyma.08G038300, Glyma.16G204700, Glyma.19G140700, Glyma.08G087300, Glyma.U014900, Glyma.12G171000, Glyma.10G048900,
Glyma.18G189100, Glyma.17G208100, Glyma.15G120100, Glyma.15G098800, Glyma.14G106900, Glyma.17G156400, Glyma.08G164200, Glyma.19G046900, Glyma.02G160200, Glyma.11G142700, Glyma.15G163600, Glyma.18G007000, Glyma.20G185200, Glyma.08G116600, Glyma.05G134000, Glyma.13G121400, Glyma.11G203100, Glyma.10G242900, Glyma.18G128500, Glyma.03G152600, Glyma.11G177100, Glyma.06G191200, Glyma.04G161400, Glyma.08G232300, Glyma.19G097100,
Glyma.05G097600, Glyma.17G176400, Glyma.15G024900, Glyma.01G072500, Glyma.15G223200, Glyma.18G182600, Glyma.12G043300, Glyma.19G133900, Glyma.03G084300, Glyma.04G091100, Glyma.08G288200, Glyma.06G283900, Glyma.08G170300, Glyma.10G165900, Glyma.12G159300, Glyma.15G060300, Glyma.05G084500, Glyma.03G080100, Glyma.19G127700, Glyma.07G031600, Glyma.11G250800, Glyma.16G158500, Glyma.01G170100, Glyma.15G168200, Glyma.04G043700,
Glyma.13G327700, Glyma.11G150600, Glyma.13G230600, Glyma.19G176300, Glyma.14G025600, Glyma.08G018400, Glyma.03G136900, Glyma.05G032400, Glyma.06G036100, Glyma.12G011100, Glyma.09G169500, Glyma.03G228900, Glyma.08G107100, Glyma.03G030500, Glyma.11G051300, Glyma.03G259000, Glyma.10G081900, Glyma.19G103900, Glyma.14G124000, Glyma.01G070200, Glyma.03G001700, Glyma.09G052500, Glyma.02G045000, Glyma.05G232900, Glyma.06G283600,
Glyma.18G133300, Glyma.02G147000, Glyma.18G147500, Glyma.10G248000, Glyma.09G177500, Glyma.19G139000, Glyma.18G224500, Glyma.15G272900, Glyma.19G112300, Glyma.17G206000, Glyma.01G144200, Glyma.15G162800, Glyma.03G224800, Glyma.18G007100, Glyma.14G128600, Glyma.02G057600, Glyma.10G265300, Glyma.09G016600, Glyma.10G090400, Glyma.12G216900, Glyma.17G083100, Glyma.02G087500, Glyma.03G182700, Glyma.06G043800, Glyma.06G143000,
Glyma.01G032100, Glyma.01G191900, Glyma.11G061000, Glyma.16G059500, Glyma.02G072900, Glyma.08G206600, Glyma.02G263400, Glyma.13G272600, Glyma.12G013500, Glyma.09G062300, Glyma.03G233300, Glyma.13G236700, Glyma.11G144200, Glyma.15G083300, Glyma.06G170600, Glyma.13G316800, Glyma.06G298300, Glyma.08G018800, Glyma.11G052600, Glyma.03G142500, Glyma.10G174700, Glyma.20G094700, Glyma.14G046400, Glyma.04G015400, Glyma.17G207200,
Glyma.11G229700, Glyma.13G148400, Glyma.05G155300, Glyma.11G133500, Glyma.10G225200, Glyma.02G051600, Glyma.15G110700, Glyma.08G317400, Glyma.02G189700, Glyma.08G334300, Glyma.13G060200, Glyma.14G101800, Glyma.04G238000, Glyma.12G016000, Glyma.18G117700, Glyma.18G005100, Glyma.03G198300, Glyma.01G113500, Glyma.14G125400, Glyma.06G194900, Glyma.11G030400, Glyma.11G137400, Glyma.06G027500, Glyma.12G111800, Glyma.04G191700,
Glyma.08G258200, Glyma.16G084600, Glyma.18G166900, Glyma.11G045900, Glyma.03G134500, Glyma.01G095300, Glyma.16G156000, Glyma.11G094800, Glyma.07G223500, Glyma.07G138700, Glyma.07G105300, Glyma.16G003300, Glyma.10G166100, Glyma.U015400, Glyma.19G210200, Glyma.17G158900, Glyma.13G258400, Glyma.13G089800, Glyma.15G012100, Glyma.10G095400, Glyma.17G241600, Glyma.11G200300, Glyma.11G222600, Glyma.11G141400, Glyma.02G157000,
Glyma.16G155000, Glyma.04G214400, Glyma.13G258300, Glyma.20G087500, Glyma.03G005900, Glyma.09G261300, Glyma.04G254400, Glyma.07G078300, Glyma.20G084300, Glyma.02G214700, Glyma.09G142300, Glyma.05G127100, Glyma.15G098700, Glyma.10G221000, Glyma.18G257400, Glyma.10G014100, Glyma.01G216400, Glyma.07G198300, Glyma.08G237500, Glyma.19G146300, Glyma.01G140400, Glyma.17G167000, Glyma.09G061900, Glyma.02G254900, Glyma.08G183000,
Glyma.14G001000, Glyma.15G047400, Glyma.09G109000, Glyma.15G173800, Glyma.07G206300, Glyma.02G305000, Glyma.14G003300, Glyma.01G182700, Glyma.06G069700, Glyma.15G080300, Glyma.10G160000, Glyma.19G095100, Glyma.09G006600, Glyma.19G091700, Glyma.07G116400, Glyma.08G113200, Glyma.10G279400, Glyma.04G126000, Glyma.14G039000, Glyma.19G120100, Glyma.02G133400, Glyma.18G040700, Glyma.20G036500, Glyma.10G207000, Glyma.06G318000,
Glyma.10G136100, Glyma.17G113600, Glyma.18G133000, Glyma.18G107300, Glyma.15G150800, Glyma.01G228300, Glyma.10G173800, Glyma.16G017900, Glyma.U018500, Glyma.18G103900, Glyma.17G096800, Glyma.14G086000, Glyma.13G191200, Glyma.12G038600, Glyma.10G025400, Glyma.08G294600, Glyma.01G245000, Glyma.17G076900, Glyma.02G083700, Glyma.12G144700, Glyma.12G141900, Glyma.09G139500, Glyma.08G171300, Glyma.02G168100, Glyma.17G077300,
Glyma.20G184700, Glyma.08G290800, Glyma.03G141000, Glyma.05G122500, Glyma.02G144400, Glyma.10G252400, Glyma.16G205100, Glyma.14G123000, Glyma.01G116400, Glyma.13G301800, Glyma.13G298000, Glyma.04G120400, Glyma.18G263000, Glyma.16G086200, Glyma.16G097100, Glyma.13G150400, Glyma.16G205800, Glyma.U017800, Glyma.11G012500, Glyma.07G172600, Glyma.15G233600, Glyma.20G069000, Glyma.08G139000, Glyma.06G309300, Glyma.05G035200,
Glyma.07G082200, Glyma.06G199700, Glyma.07G052300, Glyma.05G017600, Glyma.06G028500, Glyma.14G108900, Glyma.07G146400, Glyma.01G013600, Glyma.01G194800, Glyma.02G149500, Glyma.12G164400, Glyma.U024600, Glyma.14G012200, Glyma.12G180700, Glyma.17G110000, Glyma.09G167400, Glyma.09G187800, Glyma.09G010800, Glyma.12G141800, Glyma.01G113900, Glyma.05G027200, Glyma.19G238200, Glyma.08G035700, Glyma.05G029600, Glyma.01G177000,
Glyma.07G092200, Glyma.17G168800, Glyma.10G060200, Glyma.10G124500, Glyma.04G050500, Glyma.02G160700, Glyma.08G086600, Glyma.09G225500, Glyma.18G108700, Glyma.16G119300, Glyma.02G118500, Glyma.03G222100, Glyma.03G059700, Glyma.09G075000, Glyma.02G167300, Glyma.07G072500, Glyma.07G207600, Glyma.09G127100, Glyma.14G001800, Glyma.16G205700, Glyma.15G101200, Glyma.13G366000, Glyma.17G105200, Glyma.17G026400, Glyma.20G033800,
Glyma.13G148300, Glyma.10G026900, Glyma.U025800, Glyma.11G012600, Glyma.04G052900, Glyma.02G037700, Glyma.17G116500, Glyma.02G144900, Glyma.14G078300, Glyma.09G241800, Glyma.02G019200, Glyma.08G170900, Glyma.04G075500, Glyma.07G184500, Glyma.02G218900, Glyma.05G000400, Glyma.09G193400, Glyma.06G238100, Glyma.14G054500, Glyma.01G243800, Glyma.15G158100, Glyma.08G029700, Glyma.01G038800, Glyma.19G088100, Glyma.19G157100,
Glyma.17G057100, Glyma.12G117000, Glyma.16G183200, Glyma.06G099400, Glyma.05G109700, Glyma.14G175900, Glyma.17G058300, Glyma.18G123400, Glyma.19G112800, Glyma.07G265600, Glyma.19G143500, Glyma.08G071700, Glyma.17G074200, Glyma.13G283300, Glyma.14G154100, Glyma.12G242400, Glyma.16G083000, Glyma.16G074200, Glyma.06G313300, Glyma.15G163700, Glyma.18G240600, Glyma.11G139000, Glyma.06G005300, Glyma.03G220100, Glyma.10G003400,
Glyma.08G264400, Glyma.11G133200, Glyma.08G319100, Glyma.16G084400, Glyma.09G168900, Glyma.03G156500, Glyma.12G207000, Glyma.05G021300, Glyma.06G284800, Glyma.18G195900, Glyma.20G061800, Glyma.09G204200, Glyma.04G168900, Glyma.10G052600, Glyma.01G017300, Glyma.09G108600, Glyma.14G118500, Glyma.17G002400, Glyma.20G088200, Glyma.05G064500, Glyma.08G088700, Glyma.01G214900, Glyma.10G004000, Glyma.11G230200, Glyma.13G205300,
Glyma.03G082000, Glyma.04G120900, Glyma.05G141700, Glyma.05G144800, Glyma.17G186700, Glyma.18G246600, Glyma.10G237500, Glyma.14G109600, Glyma.10G289800, Glyma.08G269400, Glyma.02G141300, Glyma.16G050300, Glyma.18G047400, Glyma.15G260400, Glyma.11G112400, Glyma.10G029700, Glyma.19G137800, Glyma.20G110300, Glyma.17G079200, Glyma.18G097800, Glyma.07G194800, Glyma.03G113100, Glyma.19G021100, Glyma.13G157300, Glyma.06G192900,
Glyma.06G026900, Glyma.13G365900, Glyma.15G094900, Glyma.18G102700, Glyma.08G317300, Glyma.18G014700, Glyma.07G163900, Glyma.03G017100, Glyma.06G175500, Glyma.09G108800, Glyma.02G149600, Glyma.05G029900, Glyma.09G031800, Glyma.11G040500, Glyma.10G110600, Glyma.04G174500, Glyma.11G255100, Glyma.02G241100, Glyma.12G139700, Glyma.17G159400, Glyma.03G084500, Glyma.08G170200, Glyma.07G221200, Glyma.11G088800, Glyma.15G107200,
Glyma.10G288100, Glyma.20G224300, Glyma.07G208400, Glyma.11G239300, Glyma.20G216700, Glyma.04G236700, Glyma.13G252500, Glyma.05G158800, Glyma.12G105600, Glyma.U018600, Glyma.18G220100, Glyma.11G096900, Glyma.15G049600, Glyma.U024300, Glyma.01G175200, Glyma.10G050600, Glyma.03G010400, Glyma.04G024300, Glyma.04G231400, Glyma.01G147900, Glyma.20G108600, Glyma.18G179500, Glyma.17G094200, Glyma.13G331000, Glyma.17G060900,
Glyma.04G206800, Glyma.11G051200, Glyma.10G197500, Glyma.01G190900, Glyma.05G007400, Glyma.03G258500, Glyma.19G022400, Glyma.12G032700, Glyma.14G210800, Glyma.06G224800, Glyma.15G069200, Glyma.09G172500, Glyma.18G062600, Glyma.01G079700, Glyma.07G041100, Glyma.12G237800, Glyma.15G034500, Glyma.U019800, Glyma.11G079700, Glyma.07G071700, Glyma.08G139400, Glyma.06G306700, Glyma.17G072300, Glyma.02G069100, Glyma.01G191000,
Glyma.18G127300, Glyma.10G230200, Glyma.09G024900, Glyma.12G237500, Glyma.13G131300, Glyma.20G122100, Glyma.15G265100, Glyma.10G229800, Glyma.17G105800, Glyma.14G120800, Glyma.05G245900, Glyma.18G196000, Glyma.17G129600, Glyma.09G083900, Glyma.17G090400, Glyma.08G084300, Glyma.05G156700, Glyma.04G108600, Glyma.15G008400, Glyma.09G015000, Glyma.10G144400, Glyma.09G095300, Glyma.18G057000, Glyma.09G160500, Glyma.17G158100,
Glyma.17G037400, Glyma.07G039500, Glyma.03G062500, Glyma.15G246400, Glyma.19G159600, Glyma.08G155900, Glyma.13G137500, Glyma.04G178600, Glyma.02G306800, Glyma.15G255500, Glyma.01G001300, Glyma.08G129500, Glyma.09G103000, Glyma.01G021600, Glyma.06G133800, Glyma.09G010500, Glyma.14G190200, Glyma.03G063100, Glyma.12G027800, Glyma.13G207800, Glyma.14G132200, Glyma.10G282600, Glyma.11G241900, Glyma.06G241700, Glyma.09G121900,
Glyma.03G012600, Glyma.05G098800, Glyma.09G154100, Glyma.11G116200, Glyma.03G051900, Glyma.07G167300, Glyma.13G339900, Glyma.07G086100, Glyma.10G029100, Glyma.02G091700, Glyma.03G063200, Glyma.09G081900, Glyma.06G017000, Glyma.03G028900, Glyma.13G360700, Glyma.02G257900, Glyma.15G127200, Glyma.11G033400, Glyma.13G116100, Glyma.03G157400, Glyma.15G075700, Glyma.19G049400, Glyma.02G214200, Glyma.09G195800, Glyma.02G115700,
Glyma.04G217500, Glyma.18G177900, Glyma.20G223100, Glyma.20G006000, Glyma.01G032600, Glyma.09G137100, Glyma.06G055800, Glyma.08G233800, Glyma.01G018600, Glyma.06G290000, Glyma.15G077000, Glyma.06G039300, Glyma.17G130600, Glyma.12G194200, Glyma.13G282000, Glyma.04G062800, Glyma.15G096100, Glyma.05G012000, Glyma.15G102800, Glyma.10G261600, Glyma.20G125600, Glyma.06G305900, Glyma.10G240200, Glyma.11G068000, Glyma.20G122800,
Glyma.13G050400, Glyma.12G126300, Glyma.05G211100, Glyma.03G059300, Glyma.17G035200, Glyma.15G189000, Glyma.16G051600, Glyma.18G197900, Glyma.15G163800, Glyma.11G034400, Glyma.17G108500, Glyma.13G258600, Glyma.12G137800, Glyma.10G246900, Glyma.02G250200, Glyma.10G285300, Glyma.16G116700, Glyma.14G217200, Glyma.20G166600, Glyma.07G041900, Glyma.02G033300, Glyma.17G186800, Glyma.13G102000, Glyma.02G031500, Glyma.04G184700,
Glyma.11G231300, Glyma.05G062300, Glyma.04G152800, Glyma.15G073000, Glyma.17G224800, Glyma.04G031300, Glyma.19G145400, Glyma.19G193800, Glyma.16G055400, Glyma.15G006800, Glyma.19G196800, Glyma.17G259200, Glyma.02G089200, Glyma.07G011100, Glyma.14G088400, Glyma.U044100, Glyma.03G249000, Glyma.01G178000, Glyma.06G055600, Glyma.09G080900, Glyma.02G093200, Glyma.07G132300, Glyma.15G028500, Glyma.04G165900, Glyma.18G187000,
Glyma.19G006700, Glyma.08G268600, Glyma.02G049700, Glyma.11G242400, Glyma.13G335000, Glyma.15G115000, Glyma.08G242700, Glyma.20G199700, Glyma.05G048700, Glyma.10G248200, Glyma.11G250900, Glyma.18G072600, Glyma.08G335900, Glyma.20G125100, Glyma.02G181600, Glyma.18G009200, Glyma.01G092500, Glyma.07G042600, Glyma.09G004600, Glyma.06G127500, Glyma.20G180900, Glyma.20G121800, Glyma.20G120000, Glyma.07G216300, Glyma.06G137300,
Glyma.19G046800, Glyma.11G225100, Glyma.15G094800, Glyma.02G115400, Glyma.17G166800, Glyma.09G184500, Glyma.04G131800, Glyma.11G210800, Glyma.20G160000, Glyma.10G173500, Glyma.13G361700, Glyma.05G006300, Glyma.03G148500, Glyma.16G177100, Glyma.10G188000, Glyma.19G203500, Glyma.16G080300, Glyma.12G182400, Glyma.09G114300, Glyma.14G129100, Glyma.17G210700, Glyma.09G064800, Glyma.05G017400, Glyma.15G147000, Glyma.16G128800,
Glyma.09G129900, Glyma.15G092000, Glyma.10G213600, Glyma.04G227700, Glyma.09G020800, Glyma.17G236500, Glyma.17G156200, Glyma.01G193500, Glyma.10G132200, Glyma.03G061900, Glyma.10G113500, Glyma.18G183300, Glyma.03G190400, Glyma.02G118600, Glyma.12G029500, Glyma.06G134100, Glyma.08G154300, Glyma.16G219100, Glyma.08G036500, Glyma.01G207600, Glyma.13G190800, Glyma.07G161700, Glyma.18G259400, Glyma.11G223700, Glyma.17G122700,
Glyma.06G034300, Glyma.04G016400, Glyma.18G106800, Glyma.09G143100, Glyma.17G080300, Glyma.17G015400, Glyma.18G118300, Glyma.16G150800, Glyma.13G254400, Glyma.02G034600, Glyma.U017400, Glyma.20G076400, Glyma.19G079900, Glyma.19G198100, Glyma.05G069800, Glyma.13G203100, Glyma.17G223500, Glyma.07G230700, Glyma.14G126600
